One subsystem of 1217713.3 (emmamglass/ProbioticsAndWomensHealth), a genome-scale metabolic model of Acinetobacter proteolyticus: 14 reactions and 3 genes.
The model file names no subsystems; reactions are grouped by the subsystem or pathway that their identifiers have in BiGG, VMH, KEGG or MetaCyc, so a group may be only a fragment of its pathway.
The model names genes by KEGG entries, such as ajs:Ajs_2963. These are probably homologs, not this organism's own genes.

- Cortodoxone + NADH + H+ <-> 17alpha,21-Dihydroxypregnenolone + NAD in the cytosol. 11-Deoxycortisol delta5-delat4-isomerase (EC 1.1.1.145, 5.3.3.1), encoded by ajs:Ajs_2963.
- DHA + NAD <-> Androstenedione + NADH + H+ in the cytosol. 3Beta-Hydroxyandrost-5-En-17-One:Nad+ 3-Oxidoreductase/Delta5-Delta-4 Isomerase (EC 1.1.1.145, 5.3.3.1), encoded by ajs:Ajs_2963.
- Testosterone + NADH + H+ <-> Androstenediol + NAD in the cytosol. Testosterone delta5-delat4-isomerase (EC 1.1.1.145, 5.3.3.1), encoded by ajs:Ajs_2963.
- 4-Androsten-16alpha-ol-3,17-dione + NADH + H+ <-> 16alpha-Hydroxydehydroepiandrosterone + NAD in the cytosol. 16alpha-Hydroxyandrost-4-ene-3,17-dione delta5-delat4-isomerase (EC 1.1.1.145, 5.3.3.1), encoded by ajs:Ajs_2963.
- Pregnenolone + NAD <-> Progesterone + NADH + H+ in the cytosol. Pregnenolone:NAD+ 3-oxidoreductase (EC 1.1.1.145, 5.3.3.1), encoded by ajs:Ajs_2963.
- 5alpha-Pregnane-3,20-dione + NADP <-> NADPH + H+ + Progesterone in the cytosol. 5alpha-pregnane-3,20-dione:NADP+ 5-oxidoreductase (EC 1.3.1.22, 1.3.1.30), encoded by lla:L176238.
- Cortisol + NADH + H+ <-> 11beta,17alpha,21-Trihydroxypregnenolone + NAD in the cytosol. Cortisol delta5-delat4-isomerase (EC 1.1.1.145, 5.3.3.1), encoded by ajs:Ajs_2963.
- 21-Hydroxypregnenolone + NAD <-> DOC + NADH + H+ in the cytosol. 21-Hydroxypregnenolone:NAD+ 3-oxidoreductase (EC 1.1.1.145, 5.3.3.1), encoded by ajs:Ajs_2963.
- NADPH + H+ + DOC <-> Allopregnane-21-ol-3,20-dione + NADP in the cytosol. 5alpha-Dihydrodeoxycorticosterone:NADP+ 5-oxidoreductase (EC 1.3.1.30), encoded by lla:L176238.
- 17alpha-Hydroxypregnenolone + NAD <-> 17alpha-Hydroxyprogesterone + NADH + H+ in the cytosol. 17alpha-Hydroxypregnenolone:NAD+ 3-oxidoreductase (EC 1.1.1.145, 5.3.3.1), encoded by ajs:Ajs_2963.
- Cortol + NAD <-> Urocortisol + NADH + H+ in the cytosol. Cortol:NAD+ oxidoreductase (EC 1.1.1.53), encoded by stsi:A4E84_03035.
- Cortolone + NAD <-> Urocortisone + NADH + H+ in the cytosol. Cortolone:NAD+ oxidoreductase (EC 1.1.1.53), encoded by stsi:A4E84_03035.
- 3alpha,20alpha,21-Trihydroxy-5beta-pregnane-11-one + NAD <-> 5beta-Pregnane-3alpha,21-diol-11,20-dione + NADH + H+ in the cytosol. 3Alpha,20Alpha,21-Trihydroxy-5Beta-Pregnane-11-One:Nad+ Oxidoreductase (EC 1.1.1.53), encoded by stsi:A4E84_03035.
- Diol + NAD <-> 3alpha-Hydroxy-5beta-pregnane-20-one + NADH + H+ in the cytosol. Pregnanediol:NAD+ oxidoreductase (EC 1.1.1.53), encoded by stsi:A4E84_03035.

Subsystem: Steroid hormone biosynthesis